# DNA damage response > homologous recombination repair (HR) > Smc5-Smc6 complex > NSE2-SMC5-SMC6 subcomplex > component SMC5

Organism: Calamus simplicifolius
Source: MapMan bin assignment (PLAZA 5.0)

Genes assigned to this bin (1):
- CALSI_Maker00020597

Identifier: 14.3.6.1.1
Parent bin: DNA damage response > homologous recombination repair (HR) > Smc5-Smc6 complex > NSE2-SMC5-SMC6 subcomplex
